Organism: Elaeis guineensis
Source: MapMan bin assignment (PLAZA 5.0)

GET3-recruitment component (1):
p5.00_sc00033_p0078

Component SGT2 (1):
p5.00_sc00043_p0084

MapMan bin: Protein translocation > endoplasmic reticulum > GET post-translational insertion system > GET4-GET5 scaffold subcomplex
Identifier: 23.3.2.3
Parent bin: Protein translocation > endoplasmic reticulum > GET post-translational insertion system
Child terms with annotated genes: Protein translocation > endoplasmic reticulum > GET post-translational insertion system > GET4-GET5 scaffold subcomplex > GET3-recruitment component GET4 (1); Protein translocation > endoplasmic reticulum > GET post-translational insertion system > GET4-GET5 scaffold subcomplex > component SGT2 (1)
